Protoporphyrin-IX biosynthesis in Salibacter halophilus

Class: Porphyrin-containing compound metabolism. Proteins placed by automatic annotation (unreviewed entries).

Sub-pathway: 5-aminolevulinate from L-glutamyl-tRNA(Glu)
Step 1 of 2: glutamyl-tRNA reductase (EC 1.2.1.70). Genes: hemA (F3059_09200, A0A6N6M6U3)
  (S)-4-amino-5-oxopentanoate + tRNA(Glu) + NADP(+) = L-glutamyl-tRNA(Glu) + NADPH + H(+) [RHEA:12344]
Step 2 of 2: glutamate-1-semialdehyde 2,1-aminomutase (EC 5.4.3.8). Genes: hemL (F3059_12395, A0A6N6M195)
  (S)-4-amino-5-oxopentanoate = 5-aminolevulinate [RHEA:14265]

Sub-pathway: coproporphyrinogen-III from 5-aminolevulinate
Step 1 of 4: porphobilinogen synthase (EC 4.2.1.24). Genes: hemB (F3059_08070, A0A6N6M7S2)
  2 5-aminolevulinate = porphobilinogen + 2 H2O + H(+) [RHEA:24064]
Step 3 of 4: uroporphyrinogen-III synthase (EC 4.2.1.75). Genes: F3059_09225 (A0A6N6M3E2)
  hydroxymethylbilane = uroporphyrinogen III + H2O [RHEA:18965]
Step 4 of 4: uroporphyrinogen decarboxylase (EC 4.1.1.37). Genes: hemE (F3059_01430, A0A6N6MAG1)
  uroporphyrinogen III + 4 H(+) = coproporphyrinogen III + 4 CO2 [RHEA:19865]

Sub-pathway: protoporphyrinogen-IX from coproporphyrinogen-III (AdoMet route)
Step 1 of 1: coproporphyrinogen dehydrogenase (EC 1.3.98.3). Genes: hemN (F3059_05370, A0A6N6M598)
  coproporphyrinogen III + 2 S-adenosyl-L-methionine = protoporphyrinogen IX + 2 5'-deoxyadenosine + 2 L-methionine + 2 CO2 [RHEA:15425]

Sub-pathway: protoporphyrin-IX from protoporphyrinogen-IX
Step 1 of 1. Genes: F3059_10470 (A0A6N6M2R3)
  protoporphyrinogen IX + 3 A = protoporphyrin IX + 3 AH2 [RHEA:62000]
